Organism: Galdieria sulphuraria
Source: MapMan bin assignment (Mercator4 X4, Ensembl Plants 39)

Genes assigned to this bin (1):
- Gasu_05680 (minichromosome maintenance family (MCM))

MapMan bin: Cell cycle > interphase > DNA replication > initiation > MCM8-9 auxiliary complex > MCM9 component
Identifier: 13.2.2.2.2.2
Parent bin: Cell cycle > interphase > DNA replication > initiation > MCM8-9 auxiliary complex
